Peptidoglycan recycling in Ferruginivarius sediminum

Class: Cell wall biogenesis. Proteins placed by automatic annotation (unreviewed entries).

Member: anhydro-N-acetylmuramic acid kinase (EC 2.7.1.170). Genes: anmK (DRB17_13815, A0A369T8X5)
  1,6-anhydro-N-acetyl-beta-muramate + ATP + H2O = N-acetyl-D-muramate 6-phosphate + ADP + H(+) [RHEA:24952]
